L-lysine biosynthesis via DAP pathway in Algoriphagus alkaliphilus

Class: Amino-acid biosynthesis. Proteins placed by automatic annotation (unreviewed entries).

Sub-pathway: (S)-tetrahydrodipicolinate from L-aspartate
Step 1 of 4: aspartate kinase (EC 2.7.2.4). Genes: SAMN03080617_01182 (A0A1G5WQB5), SAMN03080617_01901 (A0A1G5XP58)
  L-aspartate + ATP = 4-phospho-L-aspartate + ADP [RHEA:23776]
Step 1 of 4: aspartate kinase (EC 2.7.2.4); homoserine dehydrogenase (EC 1.1.1.3). Genes: SAMN03080617_01886 (A0A1G5XQ71)
  L-aspartate + ATP = 4-phospho-L-aspartate + ADP [RHEA:23776]
  L-homoserine + NAD(+) = L-aspartate 4-semialdehyde + NADH + H(+) [RHEA:15757]
  L-homoserine + NADP(+) = L-aspartate 4-semialdehyde + NADPH + H(+) [RHEA:15761]
Step 2 of 4: aspartate-semialdehyde dehydrogenase (EC 1.2.1.11). Genes: asd (SAMN03080617_02393, A0A1G5YAX0)
  L-aspartate 4-semialdehyde + phosphate + NADP(+) = 4-phospho-L-aspartate + NADPH + H(+) [RHEA:24284]
Step 3 of 4: 4-hydroxy-tetrahydrodipicolinate synthase (EC 4.3.3.7). Genes: dapA (SAMN03080617_02648, A0A1G5YN58)
  L-aspartate 4-semialdehyde + pyruvate = (2S,4S)-4-hydroxy-2,3,4,5-tetrahydrodipicolinate + H2O + H(+) [RHEA:34171]

Sub-pathway: DL-2,6-diaminopimelate from LL-2,6-diaminopimelate
Step 1 of 1: diaminopimelate epimerase (EC 5.1.1.7). Genes: dapF (SAMN03080617_00291, A0A1G5V2B6)
  (2S,6S)-2,6-diaminopimelate = meso-2,6-diaminopimelate [RHEA:15393]

Sub-pathway: L-lysine from DL-2,6-diaminopimelate
Step 1 of 1: diaminopimelate decarboxylase (EC 4.1.1.20). Genes: lysA (SAMN03080617_00173, A0A1G5UY09)
  meso-2,6-diaminopimelate + H(+) = L-lysine + CO2 [RHEA:15101]
